Myo-inositol biosynthesis in Tricholaema leucomelas

Class: Polyol metabolism. Proteins placed by automatic annotation (unreviewed entries).

Sub-pathway: myo-inositol from D-glucose 6-phosphate
Step 1 of 2: inositol-3-phosphate synthase (EC 5.5.1.4). Genes: Isyna1a (TRILEU_R14933, A0A852I856)
  D-glucose 6-phosphate = 1D-myo-inositol 3-phosphate [RHEA:10716]
Step 2 of 2: inositol-phosphate phosphatase (EC 3.1.3.25). Genes: Impa2 (TRILEU_R07807, A0A852IRP5)
  a myo-inositol phosphate + H2O = myo-inositol + phosphate [RHEA:24056]

Not placed at a step:
Other members. Genes: Impa1 (TRILEU_R03395, A0A852IH02)
